Menaquinone biosynthesis in Paenibacillus dendritiformis C454

Class: Quinol/quinone metabolism. Proteins placed by automatic annotation (unreviewed entries).

Sub-pathway: menaquinol from 1,4-dihydroxy-2-naphthoate
Step 2 of 2: demethylmenaquinone methyltransferase (EC 2.1.1.163). Genes: menG (PDENDC454_22009, H3SLF4)
  a 2-demethylmenaquinol + S-adenosyl-L-methionine = a menaquinol + S-adenosyl-L-homocysteine + H(+) [RHEA:42640]

Not placed at a step:
Member: futalosine hydrolase (EC 3.2.2.26). Genes: mqnB (PDENDC454_13365, H3SGL8)
  futalosine + H2O = dehypoxanthine futalosine + hypoxanthine [RHEA:25904]
Member: aminodeoxyfutalosine synthase (EC 2.5.1.120). Genes: mqnE (PDENDC454_07790, H3SDG3)
  3-[(1-carboxyvinyl)-oxy]benzoate + S-adenosyl-L-methionine + H2O = 6-amino-6-deoxyfutalosine + hydrogencarbonate + L-methionine + H(+) [RHEA:33075]
Member: cyclic dehypoxanthinyl futalosine synthase (EC 1.21.98.1). Genes: mqnC (PDENDC454_14767, H3SHE0)
  dehypoxanthine futalosine + S-adenosyl-L-methionine = cyclic dehypoxanthinylfutalosinate + 5'-deoxyadenosine + L-methionine + H(+) [RHEA:33083]
Member: 5,8-dihydroxy-2-naphthoate synthase (EC 4.1.99.29). Genes: mqnD (PDENDC454_13360, H3SGL7)
  cyclic dehypoxanthinylfutalosinate = 1,4-dihydroxy-6-naphthoate + dihydroxyacetone [RHEA:33087]
Other members. Genes: PDENDC454_08255 (H3SDQ2)
